Pathway: Teichoic acid biosynthesis - Streptomyces xanthophaeus
KEGG pathway sxt00552
Organism: Streptomyces xanthophaeus (Prokaryotes > Bacteria > Actinomycetota > Streptomyces)
Projected from a reference pathway through KEGG orthologs, so not all of it need apply to this organism.
Class: Metabolism > Glycan biosynthesis and metabolism

## Reactions
* di-trans,poly-cis-Undecaprenyl diphosphate => di-trans,poly-cis-Undecaprenyl phosphate. di-trans,poly-cis-Undecaprenyl diphosphate + H2O <=> di-trans,poly-cis-Undecaprenyl phosphate + Orthophosphate (R05627, EC 3.6.1.27). Catalysed by undecaprenyl-diphosphatase: uppP (KPP03845_101509); undecaprenyl-diphosphatase: bcrC_3 (KPP03845_104097).
* UDP-N-acetyl-D-glucosamine + di-trans,poly-cis-Undecaprenyl phosphate => N-Acetyl-alpha-D-glucosaminyl-diphospho-ditrans,octacis-undecaprenol. UDP-N-acetyl-D-glucosamine + di-trans,poly-cis-Undecaprenyl phosphate <=> N-Acetyl-alpha-D-glucosaminyl-diphospho-ditrans,octacis-undecaprenol + UMP (R12859, EC 2.7.8.33). Catalysed by UDP-GlcNAc:undecaprenyl-phosphate/decaprenyl-phosphate GlcNAc-1-phosphate transferase: wecA (KPP03845_105102).
* CDP-glycerol + 4-O-[(2R)-1-Glycerophospho]-N-acetyl-beta-D-mannosaminyl-(1->4)-N-acetyl-alpha-D-glucosaminyl-diphospho-ditrans,octacis-undecaprenol => PolyGroP-WTA. n CDP-glycerol + 4-O-[(2R)-1-Glycerophospho]-N-acetyl-beta-D-mannosaminyl-(1->4)-N-acetyl-alpha-D-glucosaminyl-diphospho-ditrans,octacis-undecaprenol <=> n CMP + PolyGroP-WTA (R12861, EC 2.7.8.12). Catalysed by CDP-glycerol glycerophosphotransferase: tagF_2 (KPP03845_106914), tarF_1 (KPP03845_101035), tarF_2 (KPP03845_102758).
